A KEGG organism pathway
Organism: Bartonella ancashensis (Prokaryotes > Bacteria > Alphaproteobacteria > Bartonella)
The steps and any description are KEGG's general ones. This genome's genes are matched to them by orthology.

[Genes]
PU02_0810: D-alanine--D-alanine ligase [K01921; EC 6.3.2.4]
PU02_0107: Alanine racemase [K01775; EC 5.1.1.1]
PU02_0802: UDP-N-acetylmuramoylalanyl-D-glutamyl-2,6-diaminopimelate--D-alanyl-D-alanine ligase [K01929; EC 6.3.2.10]
PU02_0803: Phospho-N-acetylmuramoyl-pentapeptide-transferas e [K01000; EC 2.7.8.13]
PU02_0806: UDP-N-acetylglucosamine--N-acetylmuramyl-(pentapeptide) pyrophosphoryl-undecaprenol N-acetylglucosamine transferase [K02563; EC 2.4.1.227]

The pathway described above: Vancomycin resistance - Bartonella ancashensis
KEGG pathway banc01502
Class: Human Diseases > Drug resistance: antimicrobial
